MapMan bin: RNA processing > organelle machinery > pre-mRNA splicing > plastidial RNA splicing > group-II intron splicing > CRS2-CAF splicing factor complexes > component CRS2
Species: Brassica napus
Database: MapMan bin assignment (PLAZA 5.0)
Identifier: 16.11.4.1.1.9.1
Parent bin: RNA processing > organelle machinery > pre-mRNA splicing > plastidial RNA splicing > group-II intron splicing > CRS2-CAF splicing factor complexes

Genes assigned to this bin (4):
- A10p22910
- A07p19670
- C06p18100
- C09p60860
